AGORA2 Paenibacillus lactis 154: Histidine metabolism
Organism: Paenibacillus lactis 154
16 reactions and 18 genes.
Reactions are grouped by the subsystem they have in other AGORA2 strains.

- ATP + 5-Phospho-alpha-D-ribose 1-diphosphate => Diphosphate + 1-(5-Phosphoribosyl)-ATP in the cytoplasm. ATP phosphoribosyltransferase (EC 2.4.2.17), encoded by 743719.3.5915_2.peg or 743719.3.5916_1.peg.
- Water + 1-(5-Phosphoribosyl)-ATP => proton + Diphosphate + 1-(5-Phosphoribosyl)-AMP in the cytoplasm. phosphoribosyl-ATP pyrophosphatase (EC 3.6.1.31), encoded by 743719.3.5922_5_4.peg.
- Water + 1-(5-Phosphoribosyl)-AMP => 1-(5-Phosphoribosyl)-5-[(5-phosphoribosylamino)methylideneamino]imidazole-4-carboxamide in the cytoplasm. phosphoribosyl-AMP cyclohydrolase (EC 3.5.4.19), encoded by 743719.3.5922_5_4.peg.
- 1-(5-Phosphoribosyl)-5-[(5-phosphoribosylamino)methylideneamino]imidazole-4-carboxamide <=> 5-[(5-phospho-1-deoxyribulos-1-ylamino)methylideneamino]-1-(5-phosphoribosyl)imidazole-4-carboxamide in the cytoplasm. 1-(5-phosphoribosyl)-5-[(5-phosphoribosylamino)methylideneamino)imidazole-4-carboxamide isomerase (EC 5.3.1.16), encoded by 743719.3.5920_6.peg.
- L-glutamine + 5-[(5-phospho-1-deoxyribulos-1-ylamino)methylideneamino]-1-(5-phosphoribosyl)imidazole-4-carboxamide => 5-Amino-1-(5-Phospho-D-ribosyl)imidazole-4-carboxamide + D-erythro-1-(Imidazol-4-yl)glycerol 3-phosphate + L-glutamate + proton in the cytoplasm. Imidazole-glycerol-3-phosphate synthase (EC 2.4.2.-), encoded by 743719.3.5919_7.peg.
- D-erythro-1-(Imidazol-4-yl)glycerol 3-phosphate => Water + 3-(Imidazol-4-yl)-2-oxopropyl phosphate in the cytoplasm. imidazoleglycerol-phosphate dehydratase (EC 4.2.1.19), encoded by 743719.3.5918_8.peg.
- 2-Oxoglutarate + L-Histidinol phosphate <=> L-glutamate + 3-(Imidazol-4-yl)-2-oxopropyl phosphate in the cytoplasm. Histidinol-phosphate aminotransferase (EC 2.6.1.9), encoded by 743719.3.2689_9.peg.
- Water + L-Histidinol phosphate => L-Histidinol + hydrogenphosphate in the cytoplasm. histidinol-phosphatase (EC 3.1.3.15), encoded by 743719.3.4932_11.peg or 743719.3.5923_11.peg.
- Water + L-Histidinol + 2 Nicotinamide adenine dinucleotide => 3 proton + L-histidine + 2 Nicotinamide adenine dinucleotide - reduced in the cytoplasm. histidinol dehydrogenase (EC 1.1.1.23), encoded by 743719.3.5917_15.peg.
- proton + L-histidine => Carbon dioxide + Histamine in the cytoplasm. Histidine Decarboxylase (EC 4.1.1.22, 4.1.1.28), encoded by g.27495.CDS.5909.
- L-Histidinol + Nicotinamide adenine dinucleotide <=> proton + L-Histidinal + Nicotinamide adenine dinucleotide - reduced in the cytoplasm. L-histidinol:NAD+ oxidoreductase, encoded by g.27495.CDS.6196 or g.27495.CDS.6196.
- Water + L-Histidinal + Nicotinamide adenine dinucleotide => 2 proton + L-histidine + Nicotinamide adenine dinucleotide - reduced in the cytoplasm. L-histidinal:NAD+ oxidoreductase, encoded by g.27495.CDS.6196 or g.27495.CDS.6196.
- Water + imidazole-4-acetaldehyde + Nicotinamide adenine dinucleotide => 2 proton + imidazol-4-ylacetate + Nicotinamide adenine dinucleotide - reduced in the cytoplasm. Imidazole Acetaldeyde Dehydrogenase (EC 1.2.1.3), encoded by g.27495.CDS.15 or g.27495.CDS.5085.
- Water + Indole-3-acetamide => indole-3-acetate + Ammonium in the cytoplasm. iad[c] amidohydrolase (EC 3.5.1.4), encoded by g.27495.CDS.2057.
- 4-Imidazolone-5-propanoate + Water => N-Formimidoyl-L-glutamate + proton in the cytoplasm. Imidazolonepropionase (EC 3.5.2.7), encoded by g.27495.CDS.5733 or g.27495.CDS.2544.
- N-Formimidoyl-L-glutamate + Water + proton => Formamide + L-glutamate in the cytoplasm. formimidoylglutamase (EC 3.5.3.8), encoded by g.27495.CDS.5385.

Genes: 743719.3.5915_2.peg, 743719.3.5916_1.peg, g.27495.CDS.5385, g.27495.CDS.5909, 743719.3.5917_15.peg, g.27495.CDS.6196, 743719.3.4932_11.peg, 743719.3.5923_11.peg, 743719.3.2689_9.peg, 743719.3.5919_7.peg, 743719.3.5918_8.peg, g.27495.CDS.15, g.27495.CDS.5085, g.27495.CDS.2057, g.27495.CDS.5733, g.27495.CDS.2544, 743719.3.5922_5_4.peg, 743719.3.5920_6.peg